Path2Models BMID000000140618: Pentose phosphate pathway
Organism: Drosophila ananassae
19 reactions and 21 genes.
The model assigns no subsystems; reactions are grouped by the KEGG pathway of their KEGG reaction, so a group may be only a fragment of its pathway. Arrows are two-way because the pipeline did not curate directions.

- D-fructofuranose 1,6-bisphosphate(4-) ⇌ D-glyceraldehyde 3-phosphate + glycerone phosphate in the intracellular. D-fructose-1,6-bisphosphate D-glyceraldehyde-3-phosphate-lyase (glycerone-phosphate-forming) (EC 4.1.2.13), encoded by Ald1 or LOC6503425.
- D-glyceraldehyde 3-phosphate + acetaldehyde ⇌ 2-deoxy-D-ribofuranose 5-phosphate(2-) in the intracellular. 2-deoxy-D-ribose-5-phosphate acetaldehyde-lyase (D-glyceraldehyde-3-phosphate-forming) (EC 4.1.2.4), encoded by Dera.
- H(+) + 2-deoxy-D-ribofuranose 5-phosphate(2-) + ADP ⇌ ATP + Deoxyribose in the intracellular. R02750 (EC 2.7.1.15), encoded by LOC6497021 or LOC6504771.
- sedoheptulose 7-phosphate(2-) + D-glyceraldehyde 3-phosphate ⇌ D-xylulose 5-phosphate(2-) + D-ribose 5-phosphate in the intracellular. Sedoheptulose-7-phosphate:D-glyceraldehyde-3-phosphate glycolaldehyde transferase (EC 2.2.1.1), encoded by LOC6493691 or LOC6501226.
- H(+) + AMP + 5-phosphoribosyl diphosphate ⇌ ATP + D-ribose 5-phosphate in the intracellular. ATP:D-ribose-5-phosphate diphosphotransferase (EC 2.7.6.1), encoded by Prps.
- H(+) + ADP + D-ribose 5-phosphate ⇌ ATP + beta-D-ribose in the intracellular. ATP:D-ribose 5-phosphotransferase (EC 2.7.1.15), encoded by LOC6497021 or LOC6504771.
- D-ribulose 5-phosphate(2-) ⇌ D-ribose 5-phosphate in the intracellular. D-ribose-5-phosphate aldose-ketose-isomerase (EC 5.3.1.20, 5.3.1.6), encoded by Rpi.
- alpha-D-ribose 1-phosphate(2-) ⇌ D-ribose 5-phosphate in the intracellular. D-Ribose 1,5-phosphomutase (EC 5.4.2.2, 5.4.2.7), encoded by Pgm1 or Pgm2a.
- D-xylulose 5-phosphate(2-) ⇌ D-ribulose 5-phosphate(2-) in the intracellular. D-Ribulose-5-phosphate 3-epimerase (EC 5.1.3.1), encoded by Rpe.
- CO(2) + D-ribulose 5-phosphate(2-) + NADPH ⇌ 6-phosphonatooxy-D-gluconate + NADP(+) in the intracellular. 6-phospho-D-gluconate:NADP+ 2-oxidoreductase (decarboxylating) (EC 1.1.1.-, 1.1.1.44), encoded by Pgd.
- H2O + 6-O-phosphono-D-glucono-1,5-lactone ⇌ H(+) + 6-phosphonatooxy-D-gluconate in the intracellular. 6-Phospho-D-glucono-1,5-lactone lactonohydrolase (EC 3.1.1.31), encoded by LOC6503134.
- H(+) + 6-O-phosphono-D-glucono-1,5-lactone + NADPH ⇌ NADP(+) + beta-D-glucose 6-phosphate(2-) in the intracellular. D-glucose-6-phosphate:NADP+ 1-oxidoreductase (EC 1.1.1.49), encoded by Zw or LOC6506139.
- alpha-D-glucose 6-phosphate(2-) ⇌ beta-D-glucose 6-phosphate(2-) in the intracellular. alpha-D-Glucose 6-phosphate ketol-isomerase (EC 5.1.3.15, 5.3.1.9), encoded by Pgi or LOC6504365.
- D-xylulose 5-phosphate(2-) + D-erythrose 4-phosphate(2-) ⇌ D-glyceraldehyde 3-phosphate + beta-D-fructofuranose 6-phosphate(2-) in the intracellular. D-Fructose 6-phosphate:D-glyceraldehyde-3-phosphate glycolaldehyde transferase (EC 2.2.1.1), encoded by LOC6493691 or LOC6501226.
- D-erythrose 4-phosphate(2-) + beta-D-fructofuranose 6-phosphate(2-) ⇌ sedoheptulose 7-phosphate(2-) + D-glyceraldehyde 3-phosphate in the intracellular. sedoheptulose-7-phosphate:D-glyceraldehyde-3-phosphate glyceronetransferase (EC 2.2.1.2), encoded by Taldo.
- H(+) + D-fructofuranose 1,6-bisphosphate(4-) + ADP ⇌ ATP + beta-D-fructofuranose 6-phosphate(2-) in the intracellular. ATP:D-fructose-6-phosphate 1-phosphotransferase (EC 2.7.1.11), encoded by Pfk or fbp.
- H2O + D-fructofuranose 1,6-bisphosphate(4-) ⇌ beta-D-fructofuranose 6-phosphate(2-) + phosphate in the intracellular. D-Fructose-1,6-bisphosphate 1-phosphohydrolase (EC 3.1.3.11), encoded by fbp or Pfk.
- beta-D-fructofuranose 6-phosphate(2-) ⇌ alpha-D-glucose 6-phosphate(2-) in the intracellular. alpha-D-Glucose 6-phosphate ketol-isomerase (EC 5.3.1.9), encoded by Pgi.
- H(+) + AMP + D-fructofuranose 1,6-bisphosphate(4-) ⇌ ADP + beta-D-fructofuranose 6-phosphate(2-) in the intracellular. ADP:D-fructose-6-phosphate 1-phosphotransferase (EC 2.7.1.146), encoded by Pfk or fbp.